L-isoleucine biosynthesis in Micromonospora pallida

Class: Amino-acid biosynthesis. Proteins placed by automatic annotation (unreviewed entries).

Sub-pathway: 2-oxobutanoate from pyruvate
Step 1 of 3: (R)-citramalate synthase (EC 2.3.3.21). Genes: GA0074692_3747 (A0A1C6SXR2)
  pyruvate + acetyl-CoA + H2O = (3R)-citramalate + CoA + H(+) [RHEA:19045]

Sub-pathway: L-isoleucine from 2-oxobutanoate
Step 1 of 4: acetolactate synthase (EC 2.2.1.6). Genes: GA0074692_3762 (A0A1C6SXE9), GA0074692_3763 (A0A1C6SXX4)
  2 pyruvate + H(+) = (2S)-2-acetolactate + CO2 [RHEA:25249]
Step 2 of 4: ketol-acid reductoisomerase (NADP(+)) (EC 1.1.1.86); ketol-acid reductoisomerase [NAD(P)(+)] (EC 1.1.1.383). Genes: ilvC (GA0074692_3761, A0A1C6SX42)
  (2R)-2,3-dihydroxy-3-methylbutanoate + NADP(+) = (2S)-2-acetolactate + NADPH + H(+) [RHEA:22068]
  (2R,3R)-2,3-dihydroxy-3-methylpentanoate + NADP(+) = (S)-2-ethyl-2-hydroxy-3-oxobutanoate + NADPH + H(+) [RHEA:13493]
Step 3 of 4: dihydroxy-acid dehydratase (EC 4.2.1.9). Genes: ilvD (GA0074692_3765, A0A1C6SXF7)
  (2R,3R)-2,3-dihydroxy-3-methylpentanoate = (S)-3-methyl-2-oxopentanoate + H2O [RHEA:27694]
  (2R)-2,3-dihydroxy-3-methylbutanoate = 3-methyl-2-oxobutanoate + H2O [RHEA:24809]
Step 4 of 4: branched-chain-amino-acid transaminase (EC 2.6.1.42). Genes: GA0074692_3756 (A0A1C6SX23)
  L-isoleucine + 2-oxoglutarate = (S)-3-methyl-2-oxopentanoate + L-glutamate [RHEA:24801]
  L-leucine + 2-oxoglutarate = 4-methyl-2-oxopentanoate + L-glutamate [RHEA:18321]
  L-valine + 2-oxoglutarate = 3-methyl-2-oxobutanoate + L-glutamate [RHEA:24813]
